# Thiamine metabolism - Actibacterium sp. EMB200-NS6
KEGG pathway con00730
Organism: Actibacterium sp. EMB200-NS6 (Prokaryotes > Bacteria > Alphaproteobacteria > Actibacterium)
Derived from the reference map by orthology, which does not show that the pathway is active here.
Only part of this genome's gene assignments is listed here.
Class: Metabolism > Metabolism of cofactors and vitamins

Thiamine salvage pathway, HMP/HET => TMP (module M00899, partly present)
(1) 5-(2-Hydroxyethyl)-4-methylthiazole => 4-Methyl-5-(2-phosphooxyethyl)thiazole. Reaction R04448.
(2) New starting compound: 4-Amino-5-hydroxymethyl-2-methylpyrimidine => 4-Amino-2-methyl-5-(phosphooxymethyl)pyrimidine. ATP + 4-Amino-5-hydroxymethyl-2-methylpyrimidine <=> ADP + 4-Amino-2-methyl-5-(phosphooxymethyl)pyrimidine (R03471, EC 2.7.1.49). Catalysed by hydroxymethylpyrimidine/phosphomethylpyrimidine kinase: TQ29_09710.
(3) 4-Amino-2-methyl-5-(phosphooxymethyl)pyrimidine => 4-Amino-5-hydroxymethyl-2-methylpyrimidine diphosphate. ATP + 4-Amino-2-methyl-5-(phosphooxymethyl)pyrimidine <=> ADP + 4-Amino-5-hydroxymethyl-2-methylpyrimidine diphosphate (R04509, EC 2.7.4.7). Catalysed by hydroxymethylpyrimidine/phosphomethylpyrimidine kinase: TQ29_09710.
(4) 4-Amino-5-hydroxymethyl-2-methylpyrimidine diphosphate + 4-Methyl-5-(2-phosphooxyethyl)thiazole => Thiamin monophosphate. 4-Amino-5-hydroxymethyl-2-methylpyrimidine diphosphate + 4-Methyl-5-(2-phosphooxyethyl)thiazole <=> Diphosphate + Thiamin monophosphate (R03223, EC 2.5.1.3). Catalysed by thiamine-phosphate pyrophosphorylase: TQ29_09465, TQ29_09730.

Further reactions
  1-Deoxy-D-xylulose 5-phosphate + Iminoglycine + Thiocarboxy-[sulfur-carrier protein] => 2-[(2R,5Z)-2-Carboxy-4-methylthiazol-5(2H)-ylidene]ethyl phosphate. 1-Deoxy-D-xylulose 5-phosphate + Iminoglycine + Thiocarboxy-[sulfur-carrier protein] <=> 2-[(2R,5Z)-2-Carboxy-4-methylthiazol-5(2H)-ylidene]ethyl phosphate + Sulfur-carrier protein + 2 H2O (R10247, EC 2.8.1.10). Catalysed by thiazole synthase: TQ29_09725.
  4-Amino-5-hydroxymethyl-2-methylpyrimidine diphosphate + 2-(2-Carboxy-4-methylthiazol-5-yl)ethyl phosphate => Thiamin monophosphate. 4-Amino-5-hydroxymethyl-2-methylpyrimidine diphosphate + 2-(2-Carboxy-4-methylthiazol-5-yl)ethyl phosphate <=> Thiamin monophosphate + Diphosphate + CO2 (R10712, EC 2.5.1.3). Catalysed by thiamine-phosphate pyrophosphorylase: TQ29_09465, TQ29_09730.
  Glycine => Iminoglycine. Glycine + Oxygen <=> Iminoglycine + Hydrogen peroxide (R07463, EC 1.4.3.19). Catalysed by glycine oxidase: TQ29_01590, TQ29_09715.
  Thiamine => Thiamin diphosphate. ATP + Thiamine <=> AMP + Thiamin diphosphate (R00619, EC 2.7.6.2). Catalysed by thiamine pyrophosphokinase: TQ29_12020.
  Thiamin diphosphate => Thiamin triphosphate. Thiamin diphosphate + ADP <=> Thiamin triphosphate + AMP (R11319, EC 2.7.4.3). Catalysed by adenylate kinase: TQ29_02040.
  Thiamine => 4-Amino-5-hydroxymethyl-2-methylpyrimidine + 5-(2-Hydroxyethyl)-4-methylthiazole. Thiamine + H2O <=> 4-Amino-5-hydroxymethyl-2-methylpyrimidine + 5-(2-Hydroxyethyl)-4-methylthiazole + H+ (R02133, EC 3.5.99.2). Catalysed by thiaminase (transcriptional activator TenA): TQ29_09745.
  4-Amino-5-aminomethyl-2-methylpyrimidine => 4-Amino-5-hydroxymethyl-2-methylpyrimidine. 4-Amino-5-aminomethyl-2-methylpyrimidine + H2O <=> 4-Amino-5-hydroxymethyl-2-methylpyrimidine + Ammonia (R09993, EC 3.5.99.2). Catalysed by thiaminase (transcriptional activator TenA): TQ29_09745.
  D-Glyceraldehyde 3-phosphate + Pyruvate => 1-Deoxy-D-xylulose 5-phosphate. Pyruvate + D-Glyceraldehyde 3-phosphate <=> 1-Deoxy-D-xylulose 5-phosphate + CO2 (R05636, EC 2.2.1.7). Catalysed by 1-deoxy-D-xylulose-5-phosphate synthase: TQ29_17300.
  [Enzyme]-cysteine + L-Cysteine => [Enzyme]-S-sulfanylcysteine. [Enzyme]-cysteine + L-Cysteine <=> [Enzyme]-S-sulfanylcysteine + L-Alanine (R07460, EC 2.8.1.7). Catalysed by cysteine desulfurase: TQ29_04860, TQ29_09200.
